Asparagine biosynthesis in Proteiniphilum saccharofermentans M36

Genome GCF_900095135.1 (Bacteroidota); 2 of 2 orthologous groups present.

- AsnA, Asparagine synthetase A (COG2502; EC 6.3.1.1): PSM36_RS09135 (WP_076930649.1, 345 aa)
- AsnB, Asparagine synthetase B (glutamine-hydrolyzing) (COG0367; EC 6.3.5.4): PSM36_RS14075 (WP_076931450.1, 561 aa)
